Organism: Actinidia chinensis
Source: MapMan bin assignment (PLAZA 5.0)

Subunit XPD (1):
Actinidia09142

Subunit SSL1 (1):
Actinidia07118

Subunit SSL2/XPB (1):
Actinidia28364

Subunit TFB1 (2):
Actinidia00838 Actinidia03659

Subunit TFB2 (1):
Actinidia07581

Subunit TFB4 (1):
Actinidia03480

Subunit TFB5 (1):
Actinidia05249

MapMan bin: DNA damage response > nucleotide excision repair (NER) > multi-functional TFIIh complex > core module
Identifier: 14.6.3.2
Parent bin: DNA damage response > nucleotide excision repair (NER) > multi-functional TFIIh complex
Child terms with annotated genes: DNA damage response > nucleotide excision repair (NER) > multi-functional TFIIh complex > core module > subunit XPD (1); DNA damage response > nucleotide excision repair (NER) > multi-functional TFIIh complex > core module > subunit SSL1 (1); DNA damage response > nucleotide excision repair (NER) > multi-functional TFIIh complex > core module > subunit SSL2/XPB (1); DNA damage response > nucleotide excision repair (NER) > multi-functional TFIIh complex > core module > subunit TFB1 (2); DNA damage response > nucleotide excision repair (NER) > multi-functional TFIIh complex > core module > subunit TFB2 (1); DNA damage response > nucleotide excision repair (NER) > multi-functional TFIIh complex > core module > subunit TFB4 (1); DNA damage response > nucleotide excision repair (NER) > multi-functional TFIIh complex > core module > subunit TFB5 (1)
